DNA strand Elongation

Organism: Camelina sativa
Source: Plant Reactome R-CST-9675823; GO: DNA strand elongation involved in DNA replication (GO:0006271)

Inferred computationally, by protein orthology, from the curated rice pathway; names of forms and residue numbers follow that pathway's proteins.

Part of: Synthesis of DNA
Contains the pathways:
- Lagging strand synthesis
- Leading strand synthesis

Members (sub-pathways included) (45): Csa02g072650, Csa02g075590, Csa03g010780, Csa03g025550, Csa05g034610, Csa05g034620, Csa05g081230, Csa06g027010, Csa07g014890, Csa08g027940, Csa10g026600, Csa11g103840, Csa13g025360, Csa13g036120, Csa14g008780, Csa16g027110, Csa17g010750, Csa18g037570, Csa20g055440, LOC104700546, LOC104701369, LOC104702530, LOC104703199, LOC104706490, LOC104711813, LOC104713414, LOC104714133, LOC104714668, LOC104723203, LOC104727025, LOC104749924, LOC104750561, LOC104751642, LOC104752983, LOC104756506, LOC104762855, LOC104768141, LOC104770522, LOC104781113, LOC104782708, LOC104785163, LOC104787735, LOC104787776, LOC104789216, LOC104793129